Organism: Alloscardovia omnicolens F0580. Proteins placed by automatic annotation (unreviewed entries).

Sub-pathway: UDP from UMP (UMPK route)
Step 1 of 1: UMP kinase (EC 2.7.4.22). Genes: pyrH (HMPREF9244_01298, U1SE50)
  UMP + ATP = UDP + ADP [RHEA:24400]

Sub-pathway: CTP from UDP
Step 2 of 2: CTP synthase (glutamine hydrolyzing) (EC 6.3.4.2). Genes: pyrG (HMPREF9244_01187, U1SHH3)
  UTP + L-glutamine + ATP + H2O = CTP + L-glutamate + ADP + phosphate + 2 H(+) [RHEA:26426]
  L-glutamine + H2O = L-glutamate + NH4(+) [RHEA:15889]
  UTP + NH4(+) + ATP = CTP + ADP + phosphate + 2 H(+) [RHEA:16597]

Pathway: CTP biosynthesis via de novo pathway (pyrimidine metabolism) in Alloscardovia omnicolens F0580.
